Gut microbiome atlas model msp_0794: Porphyrin and chlorophyll metabolism
Organism: Slackia isoflavoniconvertens (metagenomic species pangenome msp_0794)
13 reactions.
The model file names no subsystems; reactions are grouped by the subsystem or pathway that their identifiers have in BiGG, VMH, KEGG or MetaCyc, so a group may be only a fragment of its pathway.

1. 5-Aminolevulinate hydro-lyase(adding 5-aminolevulinate and, EC 4.2.1.24
   2 5-Aminolevulinate → 2 H2O + H+ + Porphobilinogen  (cytosol)

2. Porphobilinogen ammonia-lyase (polymerizing), EC 2.5.1.61, 4.3.1.8
   H2O + 4 Porphobilinogen → 4 NH3 + Hydroxymethylbilane  (cytosol)

3. Hydroxymethylbilane hydro-lyase(cyclizing), EC 4.2.1.75
   Hydroxymethylbilane ⇌ H2O + UroporphyrinogenIII  (cytosol)

4. Uroporphyrinogen-III carboxy-lyase, EC 4.1.1.37
   4 H+ + UroporphyrinogenIII ⇌ 4 CO2 + CoproporphyrinogenIII  (cytosol)

5. coproporphyrinogen-III:S-adenosyl-L-methionine, EC 1.3.99.22
   2 S-Adenosyl-L-methionine + CoproporphyrinogenIII ⇌ 2 CO2 + 2 L-Methionine + ProtoporphyrinogenIX + 2 5'-Deoxyadenosine  (cytosol)

6. Protoporphyrin ferro-lyase, EC 4.99.1.1
   Protoporphyrin + Fe2+ → Heme + 2 H+  (cytosol)

7. Nicotinate-nucleotide:dimethylbenzimidazole, EC 2.4.2.21
   Nicotinate ribonucleotide + Dimethylbenzimidazole ⇌ H+ + Niacin + alpha-Ribazole 5'-phosphate  (cytosol)

8. Uroporphyrinogen I carboxy-lyase, EC 4.1.1.37
   4 H+ + UroporphyrinogenI ⇌ 4 CO2 + CoproporphyrinogenI  (cytosol)

9. Precorrin 8X 11,12-methylmutase, EC 5.4.1.2
   H+ + Precorrin 8 ⇌ Hydrogenobyrinate  (cytosol)

10. Adenosyl cobinamide kinase, EC 2.7.1.156
   ADP + H+ + Adenosyl cobinamide phosphate → ATP + Adenosyl cobinamide  (cytosol)

11. Adenosyl cobinamide phosphate guanyltransferase, EC 2.7.7.62
   GTP + H+ + Adenosyl cobinamide phosphate ⇌ PPi + Adenosylcobinamide-GDP  (cytosol)

12. rxn04413, EC 2.7.1.156
   GDP + H+ + Adenosyl cobinamide phosphate → GTP + Adenosyl cobinamide  (cytosol)

13. L-Glutamate:tRNA(Glu) ligase (AMP-forming), EC 6.1.1.17, 6.1.1.24
   ATP + L-Glutamate + H+ + tRNA-Glu → PPi + AMP + L-Glutamyl-tRNA-Glu  (cytosol)